# Quorum sensing - Zophobihabitans entericus
KEGG pathway orb02024
Organism: Zophobihabitans entericus (Prokaryotes > Bacteria > other Gammaproteobacteria > Zophobihabitans)
Derived from the reference map by orthology, which does not show that the pathway is active here.
Class: Cellular Processes > Cellular community - prokaryotes

Quorum sensing (QS) is a regulatory system that allows bacteria to share information about cell density and adjust gene expression accordingly. All QS bacteria produce and release chemical signal molecules called autoinducers (AIs) that increase in concentration as a function of cell density. The most commonly studied AIs belong to one of the following three categories: acylated homoserine lactones, also referred to as AI-1, used by Gram-negative bacteria; peptide signals, used by Gram-positive bacteria; and AI-2, used by both Gram-negative and Gram-positive bacteria. QS can be divided into at least 4 steps: production of AIs by the bacterial cell; release of AIs, either actively or passively, into the surrounding environment; recognition of AIs by specific receptors; and leading to changes in gene regulation once they exceed a threshold concentration. The processes controlled by QS include virulence, competence, conjugation, antibiotic production, motility, sporulation, and biofilm formation.

Interactions and regulation (reference wiring, genes placed by orthology):
qseC activates IPMB12_01080 [qseB] by phosphorylation.
luxS is linked to R-THMF (relation type not given).
crp induces expression of zur.

Genes:
luxS (IPMB12_05580): S-ribosylhomocysteine lyase [K07173; EC 4.4.1.21]
hfq (IPMB12_01725): RNA chaperone Hfq [K03666]
IPMB12_00340: anthranilate synthase component 1 [K01657; EC 4.1.3.27]
IPMB12_05030: 3-deoxy-7-phosphoheptulonate synthase [K01626; EC 2.5.1.54]
qseC (IPMB12_01085): two-component system sensor histidine kinase QseC [K07645; EC 2.7.13.3]
IPMB12_01080: response regulator [K07666]
IPMB12_04385: glutamate decarboxylase [K01580; EC 4.1.1.15]
trbB (IPMB12_11915): P-type conjugative transfer ATPase TrbB [K20527; EC 7.4.2.8]
IPMB12_11995: conjugal transfer protein TrbC [K20528]
IPMB12_11990: conjugal transfer protein TrbD [K20529]
IPMB12_11985: VirB4 family type IV secretion/conjugal transfer ATPase [K20530; EC 7.4.2.8]
trbJ (IPMB12_11960): P-type conjugative transfer protein TrbJ [K20266]
trbL (IPMB12_11955): P-type conjugative transfer protein TrbL [K07344]
IPMB12_11980: conjugal transfer protein TrbF [K20531]
trbG (IPMB12_11975): P-type conjugative transfer protein TrbG [K20532]
IPMB12_11970: hypothetical protein [K20267]
IPMB12_11965: conjugal transfer protein TrbI [K20533]
crp (IPMB12_02330): cAMP-activated global transcriptional regulator CRP [K10914]
zur (IPMB12_04400): zinc uptake transcriptional repressor Zur [K09823]
ribA (IPMB12_05595): GTP cyclohydrolase II [K01497; EC 3.5.4.25]
ribD (IPMB12_03750): bifunctional diaminohydroxyphosphoribosylaminopyrimidine deaminase/5-amino-6-(5-phosphoribosylamino)uracil reductase RibD [K11752; EC 3.5.4.26, 1.1.1.193]
IPMB12_09665: ABC transporter substrate-binding protein [K02035]
IPMB12_09660: ABC transporter permease [K02033]
IPMB12_09655: ABC transporter permease [K02034]
IPMB12_09650: ABC transporter ATP-binding protein [K02031]
IPMB12_00055: tagatose 1,6-diphosphate aldolase [K01635; EC 4.1.2.40]
yidC (IPMB12_00085): membrane protein insertase YidC [K03217]
secE (IPMB12_03505): preprotein translocase subunit SecE [K03073]
secG (IPMB12_11460): preprotein translocase subunit SecG [K03075]
secY (IPMB12_00690): preprotein translocase subunit SecY [K03076]
yajC (IPMB12_00935): preprotein translocase subunit YajC [K03210]
secA (IPMB12_00890): preprotein translocase subunit SecA [K03070; EC 7.4.2.8]
secB (IPMB12_00605): protein-export chaperone SecB [K03071]
ffh (IPMB12_00280): signal recognition particle protein [K03106; EC 3.6.5.4]
